Pathway: Flagellar assembly - Kibdelosporangium phytohabitans
KEGG pathway kphy02040
Organism: Kibdelosporangium phytohabitans (Prokaryotes > Bacteria > Actinomycetota > Kibdelosporangium)
The steps and any description are KEGG's general ones. This genome's genes are matched to them by orthology.
Class: Cellular Processes > Cell motility

## Genes
* AOZ06_14610: RNA polymerase subunit sigma [K03086]
* AOZ06_15285: RNA polymerase subunit sigma [K03086]
* AOZ06_44670: RNA polymerase subunit sigma-70 [K02405]
